Alternate Carbon Metabolism in Actinomadura kijaniata NBRC 14229
Subsystem of EMBL GEMs Actinomadura kijaniata NBRC 14229, a genome-scale metabolic model of Actinomadura kijaniata NBRC 14229. It holds 108 reactions and 131 genes.
The model file names no subsystems; reactions are grouped by the subsystem or pathway that their identifiers have in BiGG, VMH, KEGG or MetaCyc, so a group may be only a fragment of its pathway.

- (S)-Propane-1,2-diol [extracellular space] <-> (S)-Propane-1,2-diol [cytosol]. S-Propane-1,2-diol facilitated transport, encoded by WP_067814784.1 or WP_067825551.1.
- H+ + NADH + 2-Dehydro-D-gluconate -> D-Gluconate + NAD+ in the cytosol. 2-dehydro-D-gluconate reductase (NADH), encoded by WP_067827252.1.
- 5-Dehydro-D-gluconate + H+ + NADPH <-> D-Gluconate + NADP+ in the cytosol. 5-dehydro-D-gluconate reductase (EC 1.1.1.69), encoded by WP_067812148.1.
- ATP + D-Gluconate -> 6-Phospho-D-gluconate + ADP + H+ in the cytosol. Gluconokinase (EC 2.7.1.12), encoded by WP_067817246.1.
- H+ + NADPH + 2-Dehydro-D-gluconate -> D-Gluconate + NADP+ in the cytosol. 2-dehydro-D-gluconate reductase (NADPH) (EC 1.1.1.215), encoded by WP_067827252.1.
- H2O + 2-Hydroxyhepta-2-4-dienedioate -> 2,4-Dihydroxyhept-2-enedioate in the cytosol. 2hh24dd hydratase, encoded by WP_067811189.1.
- 2,4-Dihydroxyhept-2-enedioate -> Pyruvate + Succinic semialdehyde in the cytosol. 2,4-dihydroxyhept-2-ene-1,7-dioic acid aldolase (EC 4.1.2.52), no gene assigned.
- Methylisocitrate <-> Pyruvate + Succinate in the cytosol. Methylisocitrate lyase (EC 4.1.3.30), encoded by WP_067824086.1.
- Succinyl-CoA + 3-Methylbutanoic acid <-> Succinate + Isovaleryl-CoA in the cytosol. 3-oxoacid CoA-transferase (Succinyl-CoA: 3-methylbutanoate), encoded by WP_067814975.1.
- 4-Methyl-2-oxopentanoate + CoA + Ferredoxin (oxidized form 4:2) <-> CO2 + H+ + Isovaleryl-CoA + Ferredoxin (reduced form 4:2) in the cytosol. 4-methyl-2-oxopentaoate dehydrogenase (ferredoxin), no gene assigned.
- Propanoyl-CoA + Succinate -> Propionate (n-C3:0) + Succinyl-CoA in the cytosol. Propanoyl-CoA: succinate CoA-transferase (EC 2.8.3.1), encoded by WP_067814975.1.
- ATP + CoA + Propionate (n-C3:0) -> ADP + Phosphate + Propanoyl-CoA in the cytosol. Acetate-CoA ligase (ADP-forming) (EC 6.2.1.13), encoded by WP_067824782.1.
- H2O + Oxaloacetate + Propanoyl-CoA -> 2-Methylcitrate + CoA + H+ in the cytosol. 2-methylcitrate synthase (EC 2.3.3.5), no gene assigned.
- Succinyl-CoA -> (S)-Methylmalonyl-CoA in the cytosol. Methylmalonyl-CoA mutase, encoded by WP_067827359.1.
- (R)-Methylmalonyl-CoA <-> (S)-Methylmalonyl-CoA in the cytosol. Methylmalonyl-CoA epimerase (EC 5.1.99.1), encoded by WP_067813936.1 or WP_067820289.1.
- Succinyl-CoA -> (R)-Methylmalonyl-CoA in the cytosol. Methylmalonyl-CoA mutase (EC 5.4.99.2), encoded by WP_067827359.1 or (WP_067815956.1 and WP_067815959.1).
- 3-hydroxycinnamic acid + H+ + NADH + O2 -> 2,3-dihydroxicinnamic acid + H2O + NAD+ in the cytosol. 3-hydroxycinnamate hydroxylase (EC 1.14.13.127), encoded by WP_067827893.1.
- 2,3-dihydroxicinnamic acid + O2 -> H+ + 2-hydroxy-6-ketononatrienedioate in the cytosol. 2,3-dihydroxycinnamate 1,2-dioxygenase (EC 1.13.11.16), no gene assigned.
- H2O + 2-hydroxy-6-ketononatrienedioate -> Fumarate + H+ + 2-Oxopent-4-enoate in the cytosol. 2-hydroxy-6-ketononotrienedioate hydrolase (EC 3.7.1.14), encoded by WP_067813364.1 or WP_067815219.1 or WP_067819253.1.
- H2O + 2-Oxopent-4-enoate -> 4-Hydroxy-2-oxopentanoate in the cytosol. 2-oxopent-4-enoate hydratase (EC 4.2.1.80), encoded by WP_067829908.1 or WP_084000676.1.
- 4-Hydroxy-2-oxopentanoate -> Acetaldehyde + Pyruvate in the cytosol. 4-hydroxy-2-oxopentanoate aldolase (EC 4.1.3.39), encoded by WP_067815371.1.
- Acetaldehyde + H2O + NAD+ -> Acetate + 2 H+ + NADH in the cytosol. Aldehyde dehydrogenase (acetaldehyde, NAD) (EC 1.2.1.5), encoded by WP_067812776.1 or WP_067813895.1 or WP_067831408.1 or WP_067832529.1 or WP_067833069.1 or WP_083999465.1.
- 3-(3-hydroxy-phenyl)propionate + H+ + NADH + O2 -> 3-(2,3-Dihydroxyphenyl)propanoate + H2O + NAD+ in the cytosol. 3-(3-hydroxy-phenyl)propionate hydroxylase (EC 1.14.13.127), encoded by WP_067827893.1.
- 3-(2,3-Dihydroxyphenyl)propanoate + O2 -> H+ + 2-Hydroxy-6-oxonona-2,4-diene-1,9-dioate in the cytosol. 2,3-dihydroxypheylpropionate 1,2-dioxygenase (EC 1.13.11.16), no gene assigned.
- H2O + 2-Hydroxy-6-oxonona-2,4-diene-1,9-dioate -> H+ + 2-Oxopent-4-enoate + Succinate in the cytosol. 2-hydroxy-6-ketonona-2,4-dienedioic acid hydrolase (EC 3.7.1.14), encoded by WP_067813364.1 or WP_067815219.1 or WP_067819253.1.
- Arbutin 6-phosphate + H2O -> D-Glucose 6-phosphate + Hydroquinone in the cytosol. Arbutin 6-phosphate glucohydrolase (EC 3.2.1.86), encoded by WP_067811797.1 or WP_067812831.1 or WP_067819809.1 or WP_067832305.1.
- D-Glucose 1-phosphate <-> D-Glucose 6-phosphate in the cytosol. Phosphoglucomutase (EC 5.4.2.5), encoded by WP_067817414.1 or WP_067824768.1 or WP_067828518.1 or WP_084000398.1.
- D-Glucose 6-phosphate + UDPglucose -> H+ + Alpha,alpha'-Trehalose 6-phosphate + UDP in the cytosol. Alpha,alpha-trehalose-phosphate synthase (UDP-forming) (EC 2.4.1.15), encoded by WP_084000297.1.
- H2O + Alpha,alpha'-Trehalose 6-phosphate -> D-Glucose 6-phosphate + D-Glucose in the cytosol. Trehalose-6-phosphate hydrolase (EC 3.2.1.93), encoded by WP_083999801.1.
- D-Glucose <-> D-Fructose in the cytosol. Xylose isomerase (EC 5.3.1.5), encoded by WP_067831379.1.
- ATP + D-Fructose -> ADP + D-Fructose 6-phosphate + H+ in the cytosol. Hexokinase (D-fructose:ATP) (EC 2.7.1.4), encoded by WP_067811312.1 or WP_067812957.1.
- D-Mannose 6-phosphate <-> D-Fructose 6-phosphate in the cytosol. Mannose-6-phosphate isomerase (EC 5.3.1.8), encoded by WP_067831163.1 or WP_067833574.1.
- H2O + Alpha,alpha'-Trehalose 6-phosphate -> Phosphate + Trehalose in the cytosol. Trehalose-phosphatase (EC 3.1.3.12), encoded by WP_067813294.1 and WP_067817031.1.
- Trehalose <-> Maltose in the cytosol. Maltose trehalose isomerase (EC 5.4.99.16), encoded by WP_067819133.1 or WP_067819136.1.
- Maltose + Maltotriose -> D-Glucose + Maltotetraose in the cytosol. Amylomaltase (maltotriose) (EC 2.4.1.25), encoded by WP_067817885.1.
- Maltose + Maltotetraose -> D-Glucose + Maltopentaose in the cytosol. Amylomaltase (maltotetraose) (EC 2.4.1.25), encoded by WP_067817885.1.
- Maltose + Maltopentaose -> D-Glucose + Maltohexaose in the cytosol. Amylomaltase (maltopentaose) (EC 2.4.1.25), encoded by WP_067817885.1.
- Maltose + Maltohexaose -> D-Glucose + Maltoheptaose in the cytosol. Amylomaltase (maltohexaose) (EC 2.4.1.25), encoded by WP_067817885.1.
- H2O + Maltoheptaose -> D-Glucose + Maltohexaose in the cytosol. Maltodextrin glucosidase (maltoheptaose) (EC 3.2.1.20), encoded by WP_067818267.1.
- H2O + Maltohexaose -> D-Glucose + Maltopentaose in the cytosol. Maltodextrin glucosidase (maltohexaose) (EC 3.2.1.20), encoded by WP_067818267.1.
- H2O + Maltopentaose -> D-Glucose + Maltotetraose in the cytosol. Maltodextrin glucosidase (maltopentaose) (EC 3.2.1.74), encoded by WP_067818267.1.
- H2O + Maltotetraose -> D-Glucose + Maltotriose in the cytosol. Maltodextrin glucosidase (maltotetraose), encoded by WP_067818267.1.
- H2O + Maltotriose -> D-Glucose + Maltose in the cytosol. Maltodextrin glucosidase (maltotriose) (EC 3.2.1.20), encoded by WP_067818267.1.
- Maltotetraose -> Maltosyltrehalose in the cytosol. Maltooligosyltrehalose synthase (maltotetraose), no gene assigned.
- H2O + Maltosyltrehalose -> Maltose + Trehalose in the cytosol. Maltooligosyltrehalose trehalohydrolase (maltosyltrehalose), encoded by WP_067831593.1.
- Maltopentaose -> Maltotriosyltrehalose in the cytosol. Maltooligosyltrehalose synthase (maltopentaose), no gene assigned.
- H2O + Maltotriosyltrehalose -> Maltotriose + Trehalose in the cytosol. Maltooligosyltrehalose trehalohydrolase (maltotriosyltrehalose), encoded by WP_067831593.1.
- Maltohexaose -> Maltotetraosyltrehalose in the cytosol. Maltooligosyltrehalose synthase (maltohexaose), no gene assigned.
- H2O + Maltotetraosyltrehalose -> Maltotetraose + Trehalose in the cytosol. Maltooligosyltrehalose trehalohydrolase (maltotetraosyltrehalose), encoded by WP_067831593.1.
- Maltoheptaose -> Maltopentaosyltrehalose in the cytosol. Maltooligosyltrehalose synthase (maltoheptaose), no gene assigned.
- H2O + Maltopentaosyltrehalose -> Maltopentaose + Trehalose in the cytosol. Maltooligosyltrehalose trehalohydrolase (maltopentaosyltrehalose), encoded by WP_067831593.1.
- N-acetylmuramate 6-phosphate + H2O -> N-Acetyl-D-glucosamine 6-phosphate + D-Lactate in the cytosol. N-acetylmuramate 6-phosphate hydrolase (EC 4.2.1.126), encoded by WP_067824762.1.
- N-Acetyl-D-glucosamine 6-phosphate + H2O -> Acetate + D-Glucosamine 6-phosphate in the cytosol. N-acetylglucosamine-6-phosphate deacetylase (EC 3.5.1.25), encoded by WP_067818910.1.
- D-Glyceraldehyde + H+ + NADH <-> Glycerol + NAD+ in the cytosol. Alcohol dehydrogenase (glycerol) (EC 1.1.1.72), encoded by WP_067812449.1 or WP_067813157.1.
- ATP + Glycerol -> ADP + Glycerol 3-phosphate + H+ in the cytosol. Glycerol kinase (EC 2.7.1.30), encoded by WP_067825547.1 or WP_067825553.1.
- Glycerol 3-phosphate + H2O -> Glycerol + Phosphate in the cytosol. Glycerol-3-phosphatase (EC 3.1.3.21), encoded by WP_067811327.1.
- H2O + NAD+ + Phenylacetaldehyde <-> 2 H+ + NADH + Phenylacetic acid in the cytosol. Aldehyde dehydrogenase (phenylacetaldehyde, NAD) (EC 1.2.1.5), encoded by WP_067829333.1 or WP_067831781.1.
- ATP + CoA + Phenylacetic acid -> AMP + Phenylacetyl-CoA + Diphosphate in the cytosol. Phenylacetate-CoA ligase (EC 6.2.1.30), encoded by WP_067829540.1.
- H+ + NADPH + O2 + Phenylacetyl-CoA -> H2O + NADP+ + Ring 1,2-epoxyphenylacetyl-CoA in the cytosol. Ring 1,2-phenylacetyl-CoA epoxidase (NADPH), encoded by WP_067811715.1 and WP_067811717.1 and WP_067811718.1 and WP_067811720.1 and WP_067811765.1.
- Ring 1,2-epoxyphenylacetyl-CoA <-> 2-oxepin-2(3H)-ylideneacetyl-CoA in the cytosol. Ring 1,2-epoxyphenylacetyl-CoA isomerase (oxepin-CoA forming), encoded by WP_067832891.1.
- 2-oxepin-2(3H)-ylideneacetyl-CoA + 2 H2O + NADP+ -> 3-oxo-5,6-dehydrosuberyl-CoA + 2 H+ + NADPH in the cytosol. Oxepin-CoA hydrolase/ 3-oxo-5,6-dehydrosuberyl-CoA semialdehyde dehydrogenase (NADP+), encoded by WP_067811713.1.
- 3-oxo-5,6-dehydrosuberyl-CoA + CoA -> 2,3-dehydroadipyl-CoA + Acetyl-CoA in the cytosol. 3-oxo-5,6-dehydrosuberyl-CoA thiolase (EC 2.3.1.223), encoded by WP_067814616.1 and WP_067832891.1.
- 2,3-dehydroadipyl-CoA + H2O <-> (3S)-3-Hydroxyadipyl-CoA in the cytosol. 2,3-dehydroadipyl-CoA hydratase (EC 4.2.1.17), encoded by WP_067824246.1 or WP_067832704.1.
- (3S)-3-Hydroxyadipyl-CoA + NAD+ <-> H+ + NADH + 3-Oxoadipyl-CoA in the cytosol. 3-hydroxyadipyl-CoA dehydrogenase (NAD+) (EC 1.1.1.35), encoded by WP_067814614.1.
- Butanal + H2O + NAD+ -> Butyrate (n-C4:0) + 2 H+ + NADH in the cytosol. Aldehyde dehydrogenase (butanal, NAD), encoded by WP_067832529.1.
- Allantoate + 2 H+ + 2 H2O -> CO2 + 2 Ammonium + (-)-Ureidoglycolate in the cytosol. Allantoate amidohydrolase (EC 3.5.3.9), encoded by WP_067832794.1.
- L-Arginine + H2O -> L-Citrulline + Ammonium in the cytosol. Arginine deiminase (EC 3.5.3.6), encoded by WP_067812024.1 or WP_067812545.1 or WP_083998666.1.
- H2O + 6pgg c -> D-Glucose 6-phosphate + D-Glucose in the cytosol. 6-phospho-beta-glucosidase, encoded by WP_067819809.1 or WP_067832305.1.
- H2O + Cyclic diguanosine monophosphate -> H+ + 5-Phosphoguanylyl(3->5)guanosine in the cytosol. 3,5-cyclic-nucleotide phosphodiesterase, encoded by WP_067818688.1 or WP_067819417.1 or WP_067825020.1 or WP_067830980.1 or WP_067831442.1 or WP_083999172.1 or WP_083999775.1 or WP_084000866.1.
- Cytidine + H2O -> Cytosine + D-Ribose in the cytosol. Cytidine hydrolase (EC 3.2.2.8), encoded by WP_067831726.1 or WP_084000342.1.
- ATP + D-Ribose -> ADP + H+ + Alpha-D-Ribose 5-phosphate in the cytosol. Ribokinase (EC 2.7.1.15), encoded by WP_067814322.1 or WP_067825727.1 or WP_083999540.1.
- 2-Dehydro-3-deoxy-D-gluconate + ATP -> 2-Dehydro-3-deoxy-D-gluconate 6-phosphate + ADP + H+ in the cytosol. 2-dehydro-3-deoxygluconokinase (EC 2.7.1.45), encoded by WP_067814153.1 or WP_083999566.1.
- ATP + Deoxyribose -> 2-Deoxy-D-ribose 5-phosphate + ADP + H+ in the cytosol. Deoxyribokinase (EC 2.7.1.15), encoded by WP_067814322.1 or WP_067825727.1.
- 2-Deoxy-D-ribose 5-phosphate -> Acetaldehyde + Glyceraldehyde 3-phosphate in the cytosol. Deoxyribose-phosphate aldolase (EC 4.1.2.4), encoded by WP_067811886.1 or WP_067832530.1.
- D-tartrate -> H2O + Oxaloacetate in the cytosol. D(-)-tartrate dehydratase (EC 4.2.1.81), encoded by WP_067818093.1.
- Formyl-CoA + Oxalate <-> Formate + Oxalyl-CoA in the cytosol. Formyl-CoA Transferase (EC 2.8.3.16), encoded by WP_067822971.1 or WP_067823018.1.
- H2O + Melibiose -> D-Galactose + D-Glucose in the cytosol. A-galactosidase (melibiose) (EC 3.2.1.22), encoded by WP_067818267.1.
- ATP + D-Galactose <-> ADP + Alpha-D-Galactose 1-phosphate + H+ in the cytosol. Galactokinase (EC 2.7.1.6), encoded by WP_067812451.1 or WP_067823928.1.
- Hydroxypyruvate <-> 2-Hydroxy-3-oxopropanoate in the cytosol. Hydroxypyruvate isomerase (EC 5.3.1.22), encoded by WP_067812475.1.
- 2-Hydroxy-3-oxopropanoate + H+ + NADH <-> (R)-Glycerate + NAD+ in the cytosol. Tartronate semialdehyde reductase (EC 1.1.1.60), encoded by WP_067812395.1 or WP_067814080.1.
- H+ + Hydroxypyruvate + NADH -> (R)-Glycerate + NAD+ in the cytosol. Hydroxypyruvate reductase (NADH) (EC 1.1.1.81), encoded by WP_067818880.1 or WP_067827252.1.
- H+ + Hydroxypyruvate + NADPH -> (R)-Glycerate + NADP+ in the cytosol. Hydroxypyruvate reductase (NADPH) (EC 1.1.1.81), encoded by WP_067827252.1.
- Myo-Inositol + NADP+ <-> H+ + NADPH + 2-Inosose in the cytosol. Ketoinositol reductase, encoded by WP_067811638.1 or WP_083998881.1.
- H2O + Lactose -> D-Galactose + D-Glucose in the cytosol. B-galactosidase (EC 3.2.1.23), encoded by WP_067811652.1 or WP_067831967.1 or WP_083999883.1.
- H2O + Lactose -> D-Galactose + D-Glucose in the periplasm. B-galactosidase (EC 3.2.1.23), encoded by WP_067831967.1 or WP_083999742.1.
- 2-Phosphoglycolate + H2O -> Glycolate + Phosphate in the cytosol. Phosphoglycolate phosphatase (EC 3.1.3.18), encoded by WP_067812665.1 or WP_067823242.1 or WP_067824627.1.
- Glycolate + Ubiquinone-8 -> Glyoxylate + Ubiquinol-8 in the cytosol. Glycolate oxidase, encoded by WP_083999323.1.
- Glycolate + Menaquinone 8 -> Glyoxylate + Menaquinol 8 in the cytosol. Glycolate oxidase, encoded by WP_083999323.1.
- 2-Demethylmenaquinone 8 + Glycolate -> 2-Demethylmenaquinol 8 + Glyoxylate in the cytosol. Glycolate oxidase, encoded by WP_083999323.1.
- D-Mannose 1-phosphate <-> D-Mannose 6-phosphate in the cytosol. Phosphomannomutase (EC 5.4.2.8), encoded by WP_067822781.1 or WP_067826250.1 or WP_067833320.1 or WP_067833574.1.
- H2O + D-Mannose 6-phosphate -> D-Mannose + Phosphate in the cytosol. Mannose 6-phosphate phosphatase, encoded by WP_067832256.1.
- ATP + D-Mannose -> ADP + H+ + D-Mannose 6-phosphate in the cytosol. Hexokinase (D-mannose:ATP) (EC 2.7.1.7), encoded by WP_067812957.1.
- L-Rhamnose <-> L-Rhamnulose in the cytosol. L-rhamnose isomerase (EC 5.3.1.14), encoded by WP_067813265.1.
- ATP + L-Rhamnulose -> ADP + H+ + L-Rhamnulose 1-phosphate in the cytosol. Rhamnulokinase (EC 2.7.1.5), encoded by WP_067813276.1.
- L-Rhamnulose 1-phosphate <-> Dihydroxyacetone phosphate + L-Lactaldehyde in the cytosol. Rhamnulose-1-phosphate aldolase (EC 4.1.2.19), no gene assigned.
- H2O + L-Lactaldehyde + NAD+ -> 2 H+ + L-Lactate + NADH in the cytosol. Lactaldehyde dehydrogenase (EC 1.2.1.22), encoded by WP_067813157.1 or WP_067831784.1 or WP_067832529.1.
- 2-Oxoglutarate + O2 + Taurine -> Aminoacetaldehyde + CO2 + H+ + Sulfite + Succinate in the cytosol. Taurine dioxygenase (EC 1.14.11.17), encoded by WP_067810935.1.
- UDPglucose <-> UDPgalactose in the cytosol. UDPglucose 4-epimerase (EC 5.1.3.2), encoded by WP_067811580.1 or WP_067815172.1 or WP_067817738.1 or WP_067819419.1 or WP_067823931.1 or WP_067824736.1 or WP_067824845.1 or WP_067831699.1.
- H2O + Uridine -> D-Ribose + Uracil in the cytosol. Uridine hydrolase (EC 3.2.2.3), encoded by WP_067831726.1 or WP_084000342.1.
- D-Xylose <-> D-Xylulose in the cytosol. Xylose isomerase (EC 5.3.1.5), encoded by WP_067831379.1.
- ATP + D-Xylulose -> ADP + H+ + D-Xylulose 5-phosphate in the cytosol. Xylulokinase (EC 2.7.1.17), encoded by WP_067818560.1 or WP_067831381.1.
- L-Ribulose 5-phosphate <-> D-Xylulose 5-phosphate in the cytosol. L-ribulose-phosphate 4-epimerase (EC 5.1.3.4), encoded by WP_067811196.1.
- ATP + L-Xylulose -> ADP + H+ + L-Xylulose 5-phosphate in the cytosol. L-xylulokinase (EC 2.7.1.53), encoded by WP_067818560.1.
- L-Xylulose 5-phosphate -> L-Ribulose 5-phosphate in the cytosol. L-xylulose 5-phosphate 3-epimerase (EC 5.1.3.22), encoded by WP_067815256.1.
- Gamma-glutamyl-gamma-butyraldehyde + H2O + NADP+ <-> Gamma-glutamyl-gamma aminobutyric acid + 2 H+ + NADPH in the cytosol. Gamma-glutamyl-gamma aminobutyric acid dehydrogenase (EC 1.2.1.-), encoded by WP_067831408.1 or WP_083999465.1.
- Gamma-glutamyl-gamma aminobutyric acid + H2O -> 4-Aminobutanoate + L-Glutamate in the cytosol. Gamma-glutamyl-gamma-aminobutyric acid hydrolase (EC 3.5.1.94), no gene assigned.
- ATP + L-Glutamate + Putrescine -> ADP + Gamma-glutamyl-putrescine + H+ + Phosphate in the cytosol. Gamma glutamyl putrescine synthase (EC 6.3.1.11), no gene assigned.
- Gamma-glutamyl-putrescine + H2O + O2 -> Gamma-glutamyl-gamma-butyraldehyde + Hydrogen peroxide + Ammonium in the cytosol. Gamma glutamyl putrescine oxidase, encoded by WP_067828272.1.

Genes: WP_067814784.1, WP_067825551.1, WP_067827252.1, WP_067811189.1, WP_067827893.1, WP_067812148.1, WP_067811797.1, WP_067812831.1, WP_067819809.1, WP_067832305.1, WP_067824782.1, WP_067824762.1, WP_067818910.1, WP_067812449.1, WP_067813157.1, WP_067829333.1, WP_067831781.1, WP_067812776.1, WP_067813895.1, WP_067831408.1, WP_067832529.1, WP_067833069.1, WP_083999465.1, WP_067832794.1, WP_067817885.1, WP_067812024.1, WP_067812545.1, WP_083998666.1, WP_067818688.1, WP_067819417.1, WP_067825020.1, WP_067830980.1, WP_067831442.1, WP_083999172.1, WP_083999775.1, WP_084000866.1, WP_067831726.1, WP_084000342.1, WP_067814153.1, WP_083999566.1, WP_067824246.1, WP_067832704.1, WP_067814322.1, WP_067825727.1, WP_067811886.1, WP_067832530.1, WP_067818093.1, WP_067822971.1, WP_067823018.1, WP_067811327.1, WP_067812451.1, WP_067823928.1, WP_067818267.1, WP_067828272.1, WP_083999323.1, WP_067825547.1, WP_067825553.1, WP_067817246.1, WP_067814614.1, WP_067812957.1, WP_067811312.1, WP_067813364.1, WP_067815219.1, WP_067819253.1, WP_067815371.1, WP_067812475.1, WP_067818880.1, WP_067811638.1, WP_083998881.1, WP_067811652.1, WP_067831967.1, WP_083999883.1, WP_083999742.1, WP_067831784.1, WP_067831163.1, WP_067833574.1, WP_067824086.1, WP_067813936.1, WP_067820289.1, WP_067827359.1, WP_067815956.1, WP_067815959.1, WP_067832256.1, WP_067831593.1, WP_067819133.1, WP_067819136.1, WP_067814975.1, WP_067829908.1, WP_084000676.1, WP_067811713.1, WP_067814616.1, WP_067832891.1, WP_067811715.1, WP_067811717.1, WP_067811718.1, WP_067811720.1, WP_067811765.1, WP_067829540.1, WP_067812665.1, WP_067823242.1, WP_067824627.1, WP_067817414.1, WP_067824768.1, WP_067828518.1, WP_084000398.1, WP_067822781.1, WP_067826250.1, WP_067833320.1, WP_083999540.1, WP_067811196.1, WP_067813265.1, WP_067813276.1, WP_067810935.1, WP_083999801.1, WP_067813294.1, WP_067817031.1, WP_084000297.1, WP_067812395.1, WP_067814080.1, WP_067811580.1, WP_067815172.1, WP_067817738.1, WP_067819419.1, WP_067823931.1, WP_067824736.1, WP_067824845.1, WP_067831699.1, WP_067815256.1, WP_067831379.1, WP_067818560.1, WP_067831381.1